Regulon: Do005394.1 targets (part 1 of 2)
Species: Dichanthelium oligosanthes
Database: PlantRegMap
Method: promoter scan with the factor's binding motif, no further support

Genes with the motif in their promoter (4549):
Do011169.1 Do024186.1 Do012365.1 Do011902.1 Do016115.1 Do028281.1 Do000366.1 Do020531.1 Do017290.1 Do020456.1 Do012124.1 Do026829.1 Do016879.1 Do020569.1 Do009423.1 Do018051.1 Do019306.1 Do024901.1 Do013290.1 Do024482.1 Do026882.1 Do004210.1 Do006164.1 Do010193.1 Do006017.1
Do021976.1 Do015748.1 Do021490.1 Do029811.1 Do011540.1 Do018239.1 Do020795.1 Do023926.1 Do024074.1 Do014183.1 Do014613.1 Do012380.1 Do005369.1 Do007139.1 Do008151.1 Do018560.1 Do021427.1 Do006856.1 Do011699.1 Do010665.1 Do029746.1 Do020802.1 Do015342.1 Do022358.1 Do020404.1
Do010564.1 Do016514.1 Do023940.1 Do013950.1 Do022767.1 Do018226.1 Do008213.1 Do004105.1 Do022082.1 Do010828.1 Do020568.1 Do016293.1 Do008963.1 Do014705.1 Do018720.1 Do012798.1 Do018029.1 Do011115.1 Do015293.1 Do001850.1 Do017642.1 Do018557.1 Do015079.1 Do012513.1 Do026559.1
Do002576.1 Do002698.1 Do021817.1 Do001077.1 Do026875.1 Do013560.1 Do011142.1 Do004545.1 Do010160.1 Do019731.1 Do017720.1 Do014051.1 Do003515.1 Do015679.1 Do002913.1 Do002541.1 Do004669.1 Do003266.1 Do020370.1 Do014394.1 Do005979.1 Do000975.1 Do008082.1 Do002823.1 Do012706.1
Do015873.1 Do009550.1 Do024520.1 Do017907.1 Do021746.1 Do028332.1 Do008759.1 Do021105.1 Do015795.1 Do016222.1 Do011793.1 Do004187.1 Do012049.1 Do008135.1 Do003756.1 Do013292.1 Do021886.1 Do013347.1 Do011007.1 Do021002.1 Do019272.1 Do013519.1 Do005104.1 Do014942.1 Do012074.1
Do023087.1 Do008068.1 Do011320.1 Do004460.1 Do001265.1 Do012867.1 Do000989.1 Do019143.1 Do010447.1 Do021315.1 Do019963.1 Do025418.1 Do024518.1 Do009101.1 Do022653.1 Do025140.1 Do020827.1 Do003174.1 Do020570.1 Do023210.1 Do025034.1 Do023996.1 Do008608.1 Do003259.1 Do000668.1
Do022725.1 Do001895.1 Do018014.1 Do006358.1 Do008563.1 Do028500.1 Do029009.1 Do017231.1 Do004047.1 Do014257.1 Do004027.1 Do008530.1 Do027840.1 Do010405.1 Do005071.1 Do013923.1 Do000299.1 Do019961.1 Do009703.1 Do030126.1 Do028659.1 Do007682.1 Do001635.1 Do024897.1 Do001094.1
Do025331.1 Do000051.1 Do000780.1 Do015395.1 Do022327.1 Do028456.1 Do024863.1 Do008501.1 Do006511.1 Do024409.1 Do015104.1 Do003949.1 Do028118.1 Do009493.1 Do027421.1 Do005421.1 Do019358.1 Do013304.1 Do016929.1 Do005130.1 Do010239.1 Do029679.1 Do027920.1 Do001085.1 Do009950.1
Do019745.1 Do023975.1 Do026508.1 Do023717.1 Do024711.1 Do019404.1 Do010839.1 Do019265.1 Do019291.1 Do020910.1 Do005934.1 Do009202.1 Do018481.1 Do000918.1 Do004343.1 Do021016.1 Do023744.1 Do012727.1 Do004222.1 Do020652.1 Do015528.1 Do029771.1 Do000724.1 Do005566.1 Do014844.1
Do027587.1 Do012961.1 Do011741.1 Do019898.1 Do001398.1 Do010562.1 Do014252.1 Do001563.1 Do008702.1 Do026596.1 Do005207.1 Do026529.1 Do025441.1 Do021435.1 Do008789.1 Do015537.1 Do014142.1 Do008287.1 Do024717.1 Do007510.1 Do003334.1 Do029378.1 Do009220.1 Do018095.1 Do018133.1
Do024487.1 Do029747.1 Do023012.1 Do020250.1 Do018229.1 Do015785.1 Do013983.1 Do020752.1 Do003031.1 Do013064.1 Do013944.1 Do019336.1 Do029179.1 Do017214.1 Do002553.1 Do018311.1 Do001676.1 Do013088.1 Do002459.1 Do002206.1 Do013587.1 Do014306.1 Do028609.1 Do016309.1 Do008688.1
Do011572.1 Do020895.1 Do004809.1 Do005446.1 Do019293.1 Do014560.1 Do014743.1 Do003240.1 Do019978.1 Do000202.1 Do002878.1 Do006074.1 Do003798.1 Do005659.1 Do009802.1 Do011253.1 Do008252.1 Do007976.1 Do004796.1 Do020376.1 Do011056.1 Do004220.1 Do013777.1 Do014966.1 Do022154.1
Do009293.1 Do011554.1 Do005733.1 Do004265.1 Do019751.1 Do025240.1 Do014002.1 Do016740.1 Do013785.1 Do005313.1 Do006046.1 Do008616.1 Do029677.1 Do009620.1 Do017949.1 Do006646.1 Do028198.1 Do014601.1 Do020025.1 Do008336.1 Do017180.1 Do015196.1 Do005895.1 Do012776.1 Do012510.1
Do010315.1 Do003668.1 Do024891.1 Do029390.1 Do001534.1 Do017918.1 Do029274.1 Do028012.1 Do007966.1 Do015276.1 Do022762.1 Do009292.1 Do019347.1 Do016160.1 Do001882.1 Do012265.1 Do002953.1 Do018157.1 Do008140.1 Do011560.1 Do029269.1 Do007779.1 Do013952.1 Do020357.1 Do025196.1
Do020503.1 Do025568.1 Do009989.1 Do028219.1 Do018490.1 Do024507.1 Do008128.1 Do012112.1 Do010081.1 Do025871.1 Do019287.1 Do020308.1 Do013592.1 Do005943.1 Do013282.1 Do024035.1 Do019337.1 Do024257.1 Do009006.1 Do015034.1 Do012149.1 Do002714.1 Do008901.1 Do008682.1 Do029439.1
Do013003.1 Do021655.1 Do006031.1 Do018739.1 Do015375.1 Do012562.1 Do019772.1 Do008499.1 Do029409.1 Do021351.1 Do010354.1 Do024748.1 Do029448.1 Do002767.1 Do022987.1 Do010761.1 Do020286.1 Do011303.1 Do027774.1 Do011707.1 Do009872.1 Do015330.1 Do014205.1 Do006038.1 Do015779.1
Do017222.1 Do027676.1 Do016938.1 Do006723.1 Do008417.1 Do025215.1 Do001302.1 Do018288.1 Do009985.1 Do023338.1 Do025787.1 Do001081.1 Do028253.1 Do017625.1 Do005704.1 Do023462.1 Do009186.1 Do021437.1 Do007801.1 Do005099.1 Do021715.1 Do000361.1 Do015949.1 Do024795.1 Do001110.1
Do011350.1 Do014967.1 Do016225.1 Do005736.1 Do017726.1 Do003731.1 Do018178.1 Do013010.1 Do028629.1 Do026436.1 Do006729.1 Do020794.1 Do016780.1 Do007354.1 Do009477.1 Do027377.1 Do002889.1 Do002925.1 Do019946.1 Do017555.1 Do007561.1 Do001892.1 Do006026.1 Do020646.1 Do024025.1
Do026567.1 Do027776.1 Do019665.1 Do027936.1 Do018785.1 Do026989.1 Do014034.1 Do012267.1 Do021334.1 Do001001.1 Do014410.1 Do024343.1 Do019144.1 Do016986.1 Do022997.1 Do003246.1 Do001407.1 Do028362.1 Do017099.1 Do005726.1 Do023861.1 Do003291.1 Do003141.1 Do009269.1 Do009856.1
Do000838.1 Do019683.1 Do009775.1 Do003792.1 Do012105.1 Do023803.1 Do008928.1 Do018614.1 Do029472.1 Do001538.1 Do015363.1 Do028944.1 Do009936.1 Do029493.1 Do024393.1 Do021030.1 Do001354.1 Do023850.1 Do005406.1 Do007386.1 Do019321.1 Do010438.1 Do014930.1 Do023736.1 Do018477.1
Do002822.1 Do011154.1 Do006530.1 Do007409.1 Do027510.1 Do008990.1 Do005945.1 Do007623.1 Do024437.1 Do015507.1 Do026262.1 Do014161.1 Do020146.1 Do020698.1 Do009151.1 Do003523.1 Do017825.1 Do013861.1 Do022233.1 Do001303.1 Do028678.1 Do006824.1 Do013229.1 Do023565.1 Do026672.1
Do026727.1 Do028827.1 Do028750.1 Do010830.1 Do025682.1 Do018363.1 Do029744.1 Do014280.1 Do027193.1 Do012622.1 Do006318.1 Do015803.1 Do028064.1 Do001808.1 Do020588.1 Do028810.1 Do018831.1 Do027804.1 Do021362.1 Do024357.1 Do028887.1 Do026270.1 Do002634.1 Do025850.1 Do010504.1
Do016524.1 Do009665.1 Do012010.1 Do015069.1 Do010527.1 Do000771.1 Do010826.1 Do001162.1 Do025332.1 Do022510.1 Do025809.1 Do022125.1 Do001259.1 Do014522.1 Do008745.1 Do020687.1 Do029499.1 Do020595.1 Do009004.1 Do021391.1 Do003895.1 Do011675.1 Do005188.1 Do009285.1 Do024904.1
Do001942.1 Do002134.1 Do008574.1 Do005257.1 Do020979.1 Do028969.1 Do025064.1 Do013336.1 Do010199.1 Do017400.1 Do025177.1 Do024440.1 Do022421.1 Do008291.1 Do022189.1 Do012234.1 Do006030.1 Do018835.1 Do025488.1 Do022817.1 Do009555.1 Do023490.1 Do000156.1 Do012779.1 Do000548.1
Do016997.1 Do008547.1 Do023554.1 Do013588.1 Do012984.1 Do000004.1 Do005836.1 Do024972.1 Do008970.1 Do006023.1 Do013640.1 Do021145.1 Do007058.1 Do004367.1 Do014045.1 Do015213.1 Do013085.1 Do019908.1 Do017061.1 Do023605.1 Do015449.1 Do022914.1 Do022316.1 Do011556.1 Do013158.1
Do007248.1 Do008837.1 Do006400.1 Do022569.1 Do027069.1 Do009150.1 Do008607.1 Do022502.1 Do004284.1 Do007902.1 Do011854.1 Do028554.1 Do006738.1 Do001856.1 Do011325.1 Do028182.1 Do009587.1 Do007346.1 Do011368.1 Do027045.1 Do019874.1 Do026113.1 Do016150.1 Do028727.1 Do026595.1
Do002106.1 Do022536.1 Do020038.1 Do012588.1 Do019392.1 Do012502.1 Do007812.1 Do009245.1 Do012759.1 Do010821.1 Do005600.1 Do005753.1 Do021678.1 Do015970.1 Do007711.1 Do013576.1 Do022171.1 Do014902.1 Do013230.1 Do012639.1 Do006251.1 Do016495.1 Do022200.1 Do022197.1 Do016139.1
Do013422.1 Do015714.1 Do008615.1 Do002311.1 Do020391.1 Do018187.1 Do010715.1 Do028080.1 Do028870.1 Do024355.1 Do003819.1 Do000016.1 Do021639.1 Do029088.1 Do011831.1 Do007792.1 Do005082.1 Do004435.1 Do019520.1 Do004920.1 Do012877.1 Do015871.1 Do026733.1 Do020119.1 Do019081.1
Do026860.1 Do009148.1 Do009510.1 Do021104.1 Do007345.1 Do009294.1 Do020688.1 Do016827.1 Do004933.1 Do000230.1 Do027185.1 Do029900.1 Do024776.1 Do007301.1 Do028539.1 Do008554.1 Do001819.1 Do015348.1 Do024333.1 Do010257.1 Do016429.1 Do016376.1 Do001593.1 Do013627.1 Do019617.1
Do001222.1 Do002530.1 Do011103.1 Do015481.1 Do010379.1 Do019311.1 Do007133.1 Do017508.1 Do022771.1 Do021455.1 Do025273.1 Do017540.1 Do026874.1 Do017462.1 Do030098.1 Do009041.1 Do021596.1 Do022739.1 Do024935.1 Do011395.1 Do012033.1 Do008578.1 Do022930.1 Do018540.1 Do028915.1
Do000559.1 Do004353.1 Do019825.1 Do016012.1 Do009614.1 Do023097.1 Do020938.1 Do000332.1 Do001646.1 Do018623.1 Do019937.1 Do026823.1 Do018984.1 Do016055.1 Do004532.1 Do003823.1 Do004163.1 Do007110.1 Do023731.1 Do025200.1 Do024396.1 Do019636.1 Do028621.1 Do026429.1 Do010989.1
Do025444.1 Do028324.1 Do007918.1 Do001362.1 Do023034.1 Do029067.1 Do001436.1 Do023322.1 Do012809.1 Do007152.1 Do014359.1 Do003616.1 Do015592.1 Do005729.1 Do020446.1 Do019398.1 Do023601.1 Do019028.1 Do022106.1 Do028454.1 Do013578.1 Do022965.1 Do010628.1 Do006823.1 Do006654.1
Do017883.1 Do002140.1 Do002413.1 Do014301.1 Do002828.1 Do018304.1 Do028922.1 Do004527.1 Do001304.1 Do009528.1 Do029830.1 Do020610.1 Do003584.1 Do018394.1 Do023765.1 Do014826.1 Do020960.1 Do022420.1 Do002168.1 Do006774.1 Do024109.1 Do014832.1 Do010093.1 Do011958.1 Do015736.1
Do008381.1 Do001224.1 Do021185.1 Do015515.1 Do004206.1 Do005217.1 Do003460.1 Do002259.1 Do013707.1 Do005344.1 Do019141.1 Do024839.1 Do000717.1 Do010087.1 Do024564.1 Do014886.1 Do001213.1 Do009471.1 Do021837.1 Do022715.1 Do012880.1 Do029961.1 Do021431.1 Do005784.1 Do001739.1
Do013287.1 Do001827.1 Do008220.1 Do029894.1 Do023872.1 Do016402.1 Do013759.1 Do027663.1 Do026141.1 Do006618.1 Do024767.1 Do001771.1 Do007485.1 Do011561.1 Do003969.1 Do001195.1 Do003187.1 Do000325.1 Do005220.1 Do001052.1 Do020930.1 Do012018.1 Do004289.1 Do011445.1 Do028656.1
Do028222.1 Do022147.1 Do026258.1 Do011101.1 Do026210.1 Do001096.1 Do012504.1 Do010802.1 Do012849.1 Do028984.1 Do021382.1 Do005077.1 Do026757.1 Do002020.1 Do023211.1 Do027092.1 Do016104.1 Do002296.1 Do006665.1 Do002550.1 Do008527.1 Do014993.1 Do012462.1 Do028600.1 Do014181.1
Do027818.1 Do003651.1 Do024203.1 Do021929.1 Do009379.1 Do023537.1 Do007496.1 Do009845.1 Do016352.1 Do020615.1 Do022640.1 Do025262.1 Do007858.1 Do019330.1 Do009102.1 Do008728.1 Do024166.1 Do018336.1 Do004540.1 Do014979.1 Do013851.1 Do010216.1 Do001188.1 Do016666.1 Do002542.1
Do024952.1 Do001454.1 Do025414.1 Do026770.1 Do020956.1 Do028951.1 Do006625.1 Do027520.1 Do020073.1 Do021499.1 Do006674.1 Do001717.1 Do030120.1 Do018284.1 Do017551.1 Do001807.1 Do012900.1 Do027373.1 Do020055.1 Do012030.1 Do002091.1 Do006996.1 Do016665.1 Do018456.1 Do022140.1
Do023155.1 Do023973.1 Do022442.1 Do015212.1 Do013859.1 Do007559.1 Do022841.1 Do010968.1 Do028646.1 Do008669.1 Do002690.1 Do011586.1 Do004236.1 Do006809.1 Do027030.1 Do002556.1 Do018755.1 Do025209.1 Do007886.1 Do021026.1 Do018432.1 Do008433.1 Do007120.1 Do023469.1 Do014148.1
Do006572.1 Do024172.1 Do020140.1 Do000135.1 Do022006.1 Do019197.1 Do022798.1 Do023936.1 Do017716.1 Do023484.1 Do029109.1 Do011465.1 Do013405.1 Do007319.1 Do026291.1 Do010045.1 Do022895.1 Do002540.1 Do018665.1 Do003402.1 Do004785.1 Do011579.1 Do029143.1 Do020671.1 Do023428.1
Do021881.1 Do009988.1 Do024797.1 Do008964.1 Do007477.1 Do017560.1 Do029632.1 Do012576.1 Do006941.1 Do000405.1 Do023109.1 Do004447.1 Do024726.1 Do014814.1 Do027157.1 Do022138.1 Do003700.1 Do013028.1 Do010709.1 Do028233.1 Do001800.1 Do029164.1 Do017663.1 Do028520.1 Do003553.1
Do027750.1 Do025797.1 Do021731.1 Do021605.1 Do005846.1 Do026443.1 Do014861.1 Do028460.1 Do012295.1 Do012251.1 Do012247.1 Do020037.1 Do023737.1 Do013272.1 Do013189.1 Do000484.1 Do019613.1 Do030114.1 Do021268.1 Do010417.1 Do025072.1 Do006005.1 Do008197.1 Do018202.1 Do013142.1
Do003948.1 Do022888.1 Do001874.1 Do029351.1 Do011300.1 Do018658.1 Do014925.1 Do026826.1 Do024778.1 Do003121.1 Do001821.1 Do000858.1 Do026657.1 Do002155.1 Do027336.1 Do011923.1 Do027563.1 Do021285.1 Do006617.1 Do027202.1 Do004013.1 Do030049.1 Do002492.1 Do028242.1 Do019582.1
Do007680.1 Do025148.1 Do029840.1 Do022134.1 Do014274.1 Do000627.1 Do000680.1 Do022009.1 Do019862.1 Do004397.1 Do028443.1 Do023658.1 Do001859.1 Do009121.1 Do014617.1 Do010913.1 Do028227.1 Do009139.1 Do023542.1 Do006137.1 Do020231.1 Do023113.1 Do022730.1 Do010008.1 Do002740.1
Do025931.1 Do004044.1 Do014172.1 Do017287.1 Do019857.1 Do012769.1 Do007284.1 Do009441.1 Do006717.1 Do008843.1 Do026167.1 Do001552.1 Do012989.1 Do002998.1 Do004818.1 Do008219.1 Do007138.1 Do007947.1 Do009426.1 Do003645.1 Do017905.1 Do024196.1 Do004066.1 Do024210.1 Do012083.1
Do029602.1 Do028582.1 Do023695.1 Do023220.1 Do016736.1 Do013380.1 Do024256.1 Do021361.1 Do001445.1 Do008421.1 Do024779.1 Do026885.1 Do005749.1 Do017448.1 Do024596.1 Do001907.1 Do008328.1 Do003395.1 Do002931.1 Do008444.1 Do022231.1 Do013462.1 Do000065.1 Do000729.1 Do002509.1
Do002409.1 Do008332.1 Do024517.1 Do012612.1 Do010982.1 Do001502.1 Do022519.1 Do023615.1 Do026186.1 Do001482.1 Do003945.1 Do026616.1 Do015857.1 Do030057.1 Do005451.1 Do010254.1 Do009452.1 Do026150.1 Do016622.1 Do001719.1 Do020662.1 Do005745.1 Do009173.1 Do002338.1 Do015306.1
Do021402.1 Do018506.1 Do022736.1 Do011758.1 Do006071.1 Do024862.1 Do010060.1 Do017853.1 Do002894.1 Do015576.1 Do010361.1 Do002761.1 Do004541.1 Do000567.1 Do026693.1 Do023425.1 Do009868.1 Do019795.1 Do020619.1 Do016632.1 Do008973.1 Do022193.1 Do028486.1 Do006044.1 Do011703.1
Do012342.1 Do019584.1 Do002323.1 Do006954.1 Do000716.1 Do018918.1 Do005506.1 Do000591.1 Do001026.1 Do000123.1 Do000995.1 Do004786.1 Do023622.1 Do007405.1 Do019394.1 Do022468.1 Do019432.1 Do006637.1 Do019452.1 Do001544.1 Do007016.1 Do018068.1 Do014375.1 Do011756.1 Do009975.1
Do016103.1 Do009576.1 Do021910.1 Do020975.1 Do020488.1 Do018820.1 Do022731.1 Do006458.1 Do017349.1 Do016750.1 Do002031.1 Do026225.1 Do019069.1 Do019681.1 Do009660.1 Do009948.1 Do012215.1 Do010202.1 Do013025.1 Do029514.1 Do018784.1 Do024099.1 Do016817.1 Do029035.1 Do013972.1
Do001722.1 Do008115.1 Do017299.1 Do026599.1 Do023661.1 Do026530.1 Do006551.1 Do028807.1 Do022675.1 Do017163.1 Do027517.1 Do008104.1 Do008546.1 Do029240.1 Do024444.1 Do002801.1 Do010561.1 Do017881.1 Do026695.1 Do005652.1 Do006035.1 Do002417.1 Do025009.1 Do026841.1 Do007411.1
Do029003.1 Do018649.1 Do012876.1 Do024367.1 Do006410.1 Do029752.1 Do001293.1 Do022963.1 Do020173.1 Do012991.1 Do010015.1 Do018235.1 Do003665.1 Do013070.1 Do025363.1 Do020409.1 Do006630.1 Do028864.1 Do015840.1 Do015468.1 Do006103.1 Do026212.1 Do006542.1 Do016327.1 Do024823.1
Do023752.1 Do025015.1 Do019999.1 Do025640.1 Do026734.1 Do024458.1 Do012845.1 Do005395.1 Do022417.1 Do006589.1 Do007669.1 Do007410.1 Do017595.1 Do006376.1 Do017200.1 Do023967.1 Do013242.1 Do020822.1 Do027184.1 Do007685.1 Do011208.1 Do009232.1 Do025413.1 Do016535.1 Do002683.1
Do025868.1 Do013811.1 Do029277.1 Do019657.1 Do001483.1 Do006802.1 Do000057.1 Do016511.1 Do028566.1 Do018173.1 Do010107.1 Do028173.1 Do006573.1 Do017790.1 Do005428.1 Do015092.1 Do023099.1 Do007262.1 Do007616.1 Do020984.1 Do029040.1 Do010811.1 Do010144.1 Do027942.1 Do010156.1
Do018307.1 Do013373.1 Do013530.1 Do012236.1 Do018991.1 Do019913.1 Do014954.1 Do023187.1 Do018861.1 Do021385.1 Do003534.1 Do016687.1 Do002750.1 Do023435.1 Do002955.1 Do001198.1 Do018372.1 Do012955.1 Do014451.1 Do007751.1 Do021340.1 Do018678.1 Do030140.1 Do002869.1 Do013936.1
Do010030.1 Do001748.1 Do009596.1 Do023368.1 Do001706.1 Do001884.1 Do027929.1 Do018265.1 Do008072.1 Do016857.1 Do026111.1 Do024250.1 Do014084.1 Do021240.1 Do009654.1 Do000728.1 Do006624.1 Do022527.1 Do024909.1 Do006095.1 Do020219.1 Do000152.1 Do024472.1 Do008472.1 Do015185.1
Do016027.1 Do018040.1 Do027485.1 Do004576.1 Do019914.1 Do007963.1 Do012712.1 Do010612.1 Do015553.1 Do014792.1 Do015607.1 Do029419.1 Do015694.1 Do001727.1 Do025575.1 Do019105.1 Do020584.1 Do010276.1 Do003837.1 Do009108.1 Do011329.1 Do023477.1 Do001419.1 Do019020.1 Do017337.1
Do009297.1 Do020222.1 Do021388.1 Do010539.1 Do017926.1 Do011458.1 Do017003.1 Do022505.1 Do014976.1 Do029707.1 Do007265.1 Do004410.1 Do010423.1 Do022883.1 Do021463.1 Do003237.1 Do007134.1 Do011123.1 Do007478.1 Do014567.1 Do001919.1 Do019278.1 Do007097.1 Do009723.1 Do004269.1
Do029489.1 Do019412.1 Do018692.1 Do023740.1 Do001972.1 Do012014.1 Do006911.1 Do004344.1 Do017209.1 Do018735.1 Do025292.1 Do010311.1 Do026504.1 Do006475.1 Do010242.1 Do023314.1 Do012810.1 Do018090.1 Do013314.1 Do011817.1 Do016896.1 Do028419.1 Do026231.1 Do005843.1 Do001579.1
Do016231.1 Do023773.1 Do004101.1 Do013194.1 Do007663.1 Do022314.1 Do012328.1 Do013155.1 Do008781.1 Do009181.1 Do005088.1 Do028767.1 Do012081.1 Do019039.1 Do019274.1 Do023802.1 Do003212.1 Do024558.1 Do025662.1 Do002089.1 Do023772.1 Do003836.1 Do020676.1 Do014303.1 Do023597.1
Do001056.1 Do003218.1 Do025478.1 Do003181.1 Do015125.1 Do010413.1 Do005135.1 Do021801.1 Do004424.1 Do009120.1 Do028111.1 Do022893.1 Do027115.1 Do005829.1 Do025378.1 Do004426.1 Do029395.1 Do026818.1 Do008309.1 Do001422.1 Do027977.1 Do015752.1 Do012276.1 Do005096.1 Do024971.1
Do003154.1 Do000887.1 Do012448.1 Do003386.1 Do018159.1 Do003557.1 Do008895.1 Do018502.1 Do002090.1 Do005332.1 Do008335.1 Do017684.1 Do028331.1 Do027568.1 Do002972.1 Do001130.1 Do009073.1 Do000910.1 Do008145.1 Do002610.1 Do015663.1 Do003521.1 Do016444.1 Do008103.1 Do003205.1
Do025853.1 Do013756.1 Do017593.1 Do012658.1 Do004790.1 Do004480.1 Do014643.1 Do014995.1 Do029645.1 Do000587.1 Do022483.1 Do028455.1 Do009417.1 Do022597.1 Do004323.1 Do001034.1 Do022557.1 Do026070.1 Do020514.1 Do008968.1 Do009219.1 Do020306.1 Do015497.1 Do002558.1 Do025422.1
Do029156.1 Do020709.1 Do024723.1 Do009166.1 Do009099.1 Do009088.1 Do026306.1 Do022496.1 Do023715.1 Do024169.1 Do028004.1 Do013655.1 Do028177.1 Do020374.1 Do021447.1 Do005356.1 Do001154.1 Do026618.1 Do012409.1 Do028373.1 Do028607.1 Do028038.1 Do022876.1 Do005952.1 Do027614.1
Do019258.1 Do009826.1 Do013335.1 Do003520.1 Do021505.1 Do004097.1 Do000109.1 Do029310.1 Do013095.1 Do016217.1 Do009382.1 Do014883.1 Do003993.1 Do026103.1 Do013319.1 Do007922.1 Do028942.1 Do024831.1 Do016238.1 Do015279.1 Do016431.1 Do018286.1 Do017531.1 Do008468.1 Do017468.1
Do002065.1 Do002499.1 Do014398.1 Do004239.1 Do016175.1 Do017995.1 Do027941.1 Do029078.1 Do005337.1 Do009742.1 Do004843.1 Do020359.1 Do003517.1 Do016371.1 Do001100.1 Do024179.1 Do004794.1 Do006480.1 Do015991.1 Do023671.1 Do003641.1 Do026556.1 Do008950.1 Do024017.1 Do029657.1
Do027684.1 Do014599.1 Do028140.1 Do029182.1 Do006416.1 Do013789.1 Do013603.1 Do005442.1 Do002270.1 Do026263.1 Do007073.1 Do005013.1 Do013791.1 Do000028.1 Do018969.1 Do016072.1 Do022913.1 Do026050.1 Do011319.1 Do004543.1 Do010291.1 Do004719.1 Do022974.1 Do014446.1 Do011683.1
Do013126.1 Do006991.1 Do026857.1 Do018141.1 Do017049.1 Do021919.1 Do025788.1 Do025023.1 Do020003.1 Do028645.1 Do012924.1 Do017410.1 Do011213.1 Do000398.1 Do001733.1 Do012133.1 Do003343.1 Do014192.1 Do010526.1 Do025513.1 Do003297.1 Do029520.1 Do013344.1 Do002960.1 Do000483.1
Do004022.1 Do024960.1 Do002284.1 Do020928.1 Do004109.1 Do012413.1 Do007955.1 Do027968.1 Do000302.1 Do009454.1 Do001456.1 Do007627.1 Do019493.1 Do022224.1 Do015529.1 Do008085.1 Do015458.1 Do015952.1 Do027580.1 Do004793.1 Do022118.1 Do016369.1 Do002593.1 Do013101.1 Do003619.1
Do025143.1 Do029503.1 Do013192.1 Do023978.1 Do019680.1 Do024949.1 Do018724.1 Do000723.1 Do008875.1 Do006693.1 Do024335.1 Do020317.1 Do026518.1 Do005253.1 Do004824.1 Do029052.1 Do021491.1 Do014864.1 Do014633.1 Do004645.1 Do029152.1 Do015562.1 Do002568.1 Do000193.1 Do007836.1
Do016858.1 Do005800.1 Do027322.1 Do008808.1 Do010841.1 Do004688.1 Do017942.1 Do018113.1 Do017082.1 Do027980.1 Do010888.1 Do023341.1 Do013002.1 Do004474.1 Do015445.1 Do004390.1 Do012947.1 Do011782.1 Do017302.1 Do009771.1 Do003620.1 Do029575.1 Do015466.1 Do011941.1 Do023799.1
Do012555.1 Do026183.1 Do010921.1 Do005259.1 Do008852.1 Do009346.1 Do006515.1 Do027945.1 Do001701.1 Do019476.1 Do002352.1 Do023800.1 Do028143.1 Do017934.1 Do014271.1 Do001455.1 Do020786.1 Do007076.1 Do027911.1 Do009886.1 Do015608.1 Do005914.1 Do012788.1 Do012125.1 Do015455.1
Do000307.1 Do005873.1 Do020197.1 Do004988.1 Do015004.1 Do011631.1 Do012923.1 Do000025.1 Do009366.1 Do010621.1 Do016785.1 Do020542.1 Do025548.1 Do013172.1 Do010820.1 Do005085.1 Do004423.1 Do007920.1 Do026854.1 Do017115.1 Do013895.1 Do006909.1 Do013567.1 Do010878.1 Do011386.1
Do007213.1 Do007218.1 Do006969.1 Do002108.1 Do019402.1 Do024677.1 Do028613.1 Do015644.1 Do000112.1 Do001316.1 Do001289.1 Do004676.1 Do028231.1 Do000601.1 Do000582.1 Do009881.1 Do023158.1 Do017860.1 Do006114.1 Do022450.1 Do000349.1 Do019784.1 Do006120.1 Do020229.1 Do009026.1
Do026563.1 Do026420.1 Do005436.1 Do014977.1 Do029354.1 Do015992.1 Do024957.1 Do008387.1 Do024273.1 Do020257.1 Do002260.1 Do005825.1 Do005388.1 Do019093.1 Do017442.1 Do001817.1 Do012804.1 Do013981.1 Do014791.1 Do017274.1 Do028330.1 Do004403.1 Do003289.1 Do023905.1 Do019075.1
Do027063.1 Do019802.1 Do005139.1 Do006465.1 Do026983.1 Do011377.1 Do004867.1 Do015234.1 Do017459.1 Do023250.1 Do019727.1 Do002904.1 Do009875.1 Do026869.1 Do015916.1 Do027916.1 Do019992.1 Do018180.1 Do019004.1 Do025172.1 Do020817.1 Do021629.1 Do022863.1 Do009021.1 Do009558.1
Do023257.1 Do004555.1 Do007283.1 Do009522.1 Do013008.1 Do019235.1 Do010543.1 Do017377.1 Do005377.1 Do026512.1 Do004184.1 Do018865.1 Do024086.1 Do001561.1 Do022985.1 Do018773.1 Do015026.1 Do004680.1 Do025035.1 Do019017.1 Do021038.1 Do004888.1 Do000653.1 Do026096.1 Do011324.1
Do029362.1 Do008556.1 Do012120.1 Do023632.1 Do026987.1 Do018126.1 Do020144.1 Do025176.1 Do027597.1 Do023138.1 Do000312.1 Do018022.1 Do016684.1 Do029518.1 Do001521.1 Do004485.1 Do021126.1 Do027395.1 Do001554.1 Do022097.1 Do003054.1 Do021679.1 Do015869.1 Do016481.1 Do005211.1
Do010650.1 Do010625.1 Do007534.1 Do007458.1 Do017437.1 Do002124.1 Do012427.1 Do000812.1 Do019439.1 Do024688.1 Do018589.1 Do002238.1 Do002524.1 Do018531.1 Do027762.1 Do022086.1 Do018727.1 Do015475.1 Do004595.1 Do010312.1 Do022782.1 Do021592.1 Do008355.1 Do025174.1 Do003831.1
Do007817.1 Do019602.1 Do020160.1 Do023590.1 Do006471.1 Do013996.1 Do018213.1 Do022287.1 Do005511.1 Do022953.1 Do002608.1 Do001784.1 Do007580.1 Do011980.1 Do005585.1 Do007170.1 Do018254.1 Do025701.1 Do007991.1 Do023830.1 Do009277.1 Do008352.1 Do011912.1 Do010080.1 Do009879.1
Do009892.1 Do011708.1 Do012309.1 Do021986.1 Do021324.1 Do021489.1 Do017784.1 Do016945.1 Do028407.1 Do012936.1 Do001167.1 Do014208.1 Do004823.1 Do027142.1 Do027223.1 Do011055.1 Do016204.1 Do018853.1 Do005213.1 Do023857.1 Do004412.1 Do000006.1 Do027089.1 Do018771.1 Do006923.1
Do001918.1 Do026239.1 Do005389.1 Do023739.1 Do000009.1 Do015993.1 Do002235.1 Do002659.1 Do016205.1 Do019500.1 Do009713.1 Do018069.1 Do010042.1 Do005001.1 Do009668.1 Do021186.1 Do021551.1 Do013498.1 Do006722.1 Do023621.1 Do026220.1 Do009250.1 Do007690.1 Do004772.1 Do011795.1
Do019160.1 Do020882.1 Do005245.1 Do011993.1 Do012432.1 Do016784.1 Do017511.1 Do006343.1 Do000439.1 Do012206.1 Do009264.1 Do024746.1 Do004169.1 Do004972.1 Do012918.1 Do000611.1 Do018462.1 Do011776.1 Do019114.1 Do002927.1 Do026328.1 Do022418.1 Do013511.1 Do011039.1 Do020690.1
Do024237.1 Do019915.1 Do001040.1 Do006787.1 Do015120.1 Do010855.1 Do007430.1 Do012216.1 Do021212.1 Do006484.1 Do020214.1 Do025264.1 Do003211.1 Do027404.1 Do007017.1 Do024851.1 Do019455.1 Do016905.1 Do021591.1 Do021494.1 Do011345.1 Do007160.1 Do006190.1 Do018163.1 Do013994.1
Do009977.1 Do000091.1 Do014407.1 Do029988.1 Do017277.1 Do002273.1 Do000846.1 Do008891.1 Do015049.1 Do002390.1 Do001865.1 Do029760.1 Do006267.1 Do017008.1 Do010331.1 Do017043.1 Do028773.1 Do024923.1 Do013963.1 Do017755.1 Do020253.1 Do019515.1 Do002070.1 Do027256.1 Do028563.1
Do008811.1 Do023847.1 Do015675.1 Do027057.1 Do008572.1 Do013901.1 Do007480.1 Do017791.1 Do027523.1 Do026594.1 Do022444.1 Do020143.1 Do011079.1 Do020861.1 Do023762.1 Do008805.1 Do009392.1 Do000972.1 Do009104.1 Do029456.1 Do011973.1 Do017980.1 Do000705.1 Do001389.1 Do025713.1
Do015750.1 Do011642.1 Do028207.1 Do020864.1 Do003716.1 Do007186.1 Do010174.1 Do029433.1 Do025060.1 Do014596.1 Do006338.1 Do029862.1 Do015782.1 Do004211.1 Do008303.1 Do008234.1 Do009915.1 Do021994.1 Do020952.1 Do009731.1 Do005265.1 Do028329.1 Do022972.1 Do004370.1 Do001608.1
Do019525.1 Do012100.1 Do007408.1 Do006034.1 Do016881.1 Do009605.1 Do015896.1 Do011514.1 Do016157.1 Do011480.1 Do019989.1 Do003505.1 Do024571.1 Do021607.1 Do028256.1 Do015393.1 Do008289.1 Do002083.1 Do020323.1 Do006111.1 Do002001.1 Do014156.1 Do026269.1 Do021781.1 Do009702.1
Do029224.1 Do019348.1 Do022014.1 Do025447.1 Do022824.1 Do028529.1 Do013383.1 Do000617.1 Do011633.1 Do010746.1 Do011984.1 Do007790.1 Do026752.1 Do028626.1 Do002935.1 Do002920.1 Do020566.1 Do008890.1 Do017589.1 Do020717.1 Do013988.1 Do015824.1 Do013041.1 Do000690.1 Do014810.1
Do010248.1 Do011247.1 Do024223.1 Do016028.1 Do015780.1 Do024227.1 Do028735.1 Do001370.1 Do015836.1 Do026478.1 Do026631.1 Do028095.1 Do002519.1 Do011792.1 Do010939.1 Do026855.1 Do008304.1 Do014673.1 Do019568.1 Do017704.1 Do029544.1 Do004348.1 Do028549.1 Do026101.1 Do012136.1
Do015088.1 Do026406.1 Do018626.1 Do010949.1 Do015136.1 Do011185.1 Do025107.1 Do019068.1 Do016181.1 Do013160.1 Do001963.1 Do008903.1 Do009149.1 Do018731.1 Do009681.1 Do009788.1 Do013464.1 Do028137.1 Do023267.1 Do013911.1 Do015806.1 Do008090.1 Do007140.1 Do021550.1 Do010589.1
